Organism: Homo sapiens
Modification: phosphorylation
Evidence: text mining, prediction, high-throughput screens or automatic expansion of pathway diagrams; not curated as such by hand; the effect may be indirect

Proteins and sites reported downstream:
- PLN: Ser16 [Sparser; PMID 29078377]

Upstream protein: GHRH
Protein name: Somatoliberin